Triacylglycerol biosynthesis in Pseudarthrobacter phenanthrenivorans Sphe3

Class: Glycerolipid metabolism. Proteins placed by automatic annotation (unreviewed entries).

Member: diacylglycerol O-acyltransferase (EC 2.3.1.20). Genes: Asphe3_34470 (F0M4K2)
  an acyl-CoA + a 1,2-diacyl-sn-glycerol = a triacyl-sn-glycerol + CoA [RHEA:10868]
